Formaldehyde assimilation via RuMP pathway in Thermaerobacillus caldiproteolyticus

Class: One-carbon metabolism. Proteins placed by automatic annotation (unreviewed entries).

Sub-pathway: D-fructose 6-phosphate from D-ribulose 5-phosphate and formaldehyde
Step 1 of 2: 3-hexulose-6-phosphate synthase (EC 4.1.2.43). Genes: HNR31_001654 (A0A7W0BYF1)
  D-ribulose 5-phosphate + formaldehyde = D-arabino-hex-3-ulose 6-phosphate [RHEA:25201]
